4 hydroxyphenylacetate catabolism in Bifidobacterium tsurumiense JCM 13495
Subsystem of EMBL GEMs Bifidobacterium tsurumiense JCM 13495, a genome-scale metabolic model of Bifidobacterium tsurumiense JCM 13495. It holds 3 reactions and 2 genes.
The model file names no subsystems; reactions are grouped by the subsystem or pathway that their identifiers have in BiGG, VMH, KEGG or MetaCyc, so a group may be only a fragment of its pathway.

- H+ + NADH + O2 + 4-Hydroxyphenylacetate -> H2O + NAD+ + 3-4-Dihydroxyphenylacetate in the cytosol. 4 hydroxyphenylacetate 3 monooxygenase nadh (EC 1.14.14.9), encoded by WP_081693488.1.
- O2 + 3-4-Dihydroxyphenylacetate -> H+ + 2-Hydroxy-5-carboxymethylmuconate-Semialdehyde in the cytosol. 3 4 dihydroxyphenylacetate 2 3 dioxygenase (EC 1.13.11.15), no gene assigned.
- H+ + 5-Carboxy-2-oxohept-3-enedioate -> CO2 + 2-Hydroxyhepta-2-4-dienedioate in the cytosol. 5 carboxy 2 oxohept 3 enedioate decarboxylation, encoded by WP_026642289.1.

Genes: WP_081693488.1, WP_026642289.1